Sulfobacillus acidophilus TPY

Carbohydrate-active enzymes of this genome, by CAZy family (locus or protein name [GenBank protein]).
Taxonomy ID: 1051632
Lineage: cellular organisms; Bacteria; Bacillati; Bacillota; Clostridia; Eubacteriales; Eubacteriales incertae sedis; Clostridiales Family XVII. Incertae Sedis; Sulfobacillus; Sulfobacillus acidophilus
Glycoside Hydrolases (GH) in 27 proteins; GlycosylTransferases (GT) in 48 proteins; Carbohydrate Esterases (CE) in 6 proteins; Carbohydrate-Binding Modules (CBM) in 3 proteins

GH1 (2): TPY_1929 [AEJ40109.1]; TPY_2501 (fragment) [AEJ40661.1]
GH3 (2): TPY_1921 (BglX) [AEJ40101.1]; TPY_1393 (NagZ) [AEJ39583.1]
GH4 (2): TPY_2022 (MelA) [AEJ40202.1]; TPY_2023 (CelF) [AEJ40203.1]
GH15 (3): TPY_1813 [AEJ39993.1]; TPY_2578 [AEJ40738.1]; TPY_3249 [AEJ41401.1]
GH18 (6): TPY_0254 [AEJ38469.1]; TPY_1648 [AEJ39829.1]; TPY_2962 [AEJ41120.1]; TPY_1262 [AEJ39452.1]; TPY_1720 [AEJ39901.1]; TPY_2576 [AEJ40736.1]
GH23 (3): TPY_1061 (Slt) (fragment) [AEJ39251.1]; TPY_2373 [AEJ40533.1]; TPY_3681 (probable fragment) [AEJ41833.1]
GH31 (2): TPY_3224 (YicI) [AEJ41376.1]; TPY_1984 (fragment) [AEJ40164.1]
GH35 (1): TPY_1821 (BgaB) [AEJ40001.1]
GH57 (1): TPY_1814 [AEJ39994.1]
GH113 (1): TPY_2934 [AEJ41092.1]
GH171 (2): TPY_1390 [AEJ39580.1]; TPY_1392 (fragment) [AEJ39582.1]
GH176 (1): TPY_2533 [AEJ40693.1]
GH193 (1): TPY_1819 (ChvB) [AEJ39999.1]
GT2 (13): TPY_0754 [AEJ38949.1]; TPY_1417 [AEJ39607.1]; TPY_1880 [AEJ40060.1]; TPY_1887 (probable fragment) [AEJ40067.1]; TPY_1889 [AEJ40069.1]; TPY_2057 [AEJ40237.1]; TPY_2134 (BcsA) [AEJ40305.1]; TPY_2525 [AEJ40685.1]; TPY_2574 [AEJ40734.1]; TPY_2871 [AEJ41031.1]; TPY_0103 [AEJ38328.1]; TPY_0161 [AEJ38381.1]; TPY_1418 [AEJ39608.1]
GT4 (17): TPY_0390 [AEJ38592.1]; TPY_1359 [AEJ39549.1]; TPY_1815 [AEJ39995.1]; TPY_1867 [AEJ40047.1]; TPY_1881 [AEJ40061.1]; TPY_2451 [AEJ40611.1]; TPY_2571 [AEJ40731.1]; TPY_2573 [AEJ40733.1]; TPY_2590 (WcaI) [AEJ40750.1]; TPY_2817 [AEJ40977.1]; TPY_3259 [AEJ41411.1]; TPY_1227 (fragment) [AEJ39417.1]; TPY_1402 [AEJ39592.1]; TPY_1419 (fragment) [AEJ39609.1]; TPY_2534 [AEJ40694.1]; TPY_2570 [AEJ40730.1]; TPY_2575 [AEJ40735.1]
GT4+GT2 (1): TPY_1410 [AEJ39600.1]
GT4+GT4 (2): TPY_1423 [AEJ39613.1]; TPY_2529 [AEJ40689.1]
GT20 (1): TPY_1273 (OtsA) [AEJ39463.1]
GT28 (3): TPY_3285 [AEJ41437.1]; TPY_3475 (MurG) [AEJ41627.1]; TPY_3607 [AEJ41759.1]
GT51 (4): TPY_1189 (SgtA) [AEJ39379.1]; TPY_1221 [AEJ39411.1]; TPY_1238 (MrcA) [AEJ39428.1]; TPY_3774 [AEJ41926.1]
GT119 (2): TPY_3476 (FtsW) [AEJ41628.1]; TPY_0610 (RodA) [AEJ38808.1]
GT121 (2): TPY_2476 [AEJ40636.1]; TPY_1305 [AEJ39495.1]
GTnc (2): TPY_1707 [AEJ39888.1]; TPY_0753 [AEJ38948.1]
CE4 (5): TPY_0959 (NodB) [AEJ39149.1]; TPY_1260 [AEJ39450.1]; TPY_1663 [AEJ39844.1]; TPY_1692 [AEJ39873.1]; TPY_3605 [AEJ41757.1]
CE9 (1): TPY_1395 (NagA) [AEJ39585.1]
CBM50+CBM50 (2): TPY_1242 [AEJ39432.1]; TPY_1640 [AEJ39821.1]
CBM50+CBM50+CBM50 (1): TPY_3196 [AEJ41348.1]